Organism: Aestuariibaculum lutulentum L182, genome GCF_032926325.1 (Bacteroidota); 3 of 6 orthologous groups of one pathway present.

- PpsA, Phosphoenolpyruvate synthase/pyruvate phosphate dikinase (COG0574; EC 2.7.9.1;EC 2.7.9.2): R1X58_RS10900 (WP_240572772.1, 911 aa)
- PckA, Phosphoenolpyruvate carboxykinase, ATP-dependent (COG1866; EC 4.1.1.49): R1X58_RS04355 (WP_240572133.1, 538 aa), R1X58_RS12780 (WP_240574575.1, 543 aa)
- Fbp, Fructose-1,6-bisphosphatase (COG0158; EC 3.1.3.11): R1X58_RS07085 (WP_240572653.1, 334 aa)
Not found in this genome: PckG (COG1274), FbpC (COG3855), SuhB (COG0483)

Pathway or system: Gluconeogenesis.
